L-homocysteine biosynthesis in Kaistella haifensis DSM 19056

Class: Amino-acid biosynthesis. Proteins placed by automatic annotation (unreviewed entries).

Sub-pathway: L-homocysteine from S-adenosyl-L-homocysteine
Step 1 of 1: adenosylhomocysteinase (EC 3.13.2.1). Genes: ahcY (AP75_03110, A0A246BBS4)
  S-adenosyl-L-homocysteine + H2O = L-homocysteine + adenosine [RHEA:21708]
